Exopolysaccharide biosynthesis - Limnobaculum zhutongyuii
KEGG pathway prag00543
Organism: Limnobaculum zhutongyuii (Prokaryotes > Bacteria > Enterobacteria > Limnobaculum)
Projected from a reference pathway through KEGG orthologs, so not all of it need apply to this organism.
Class: Metabolism > Glycan biosynthesis and metabolism

[Genes]
- EKN56_00920: UDP-N-acetylglucosamine--undecaprenyl-phosphate N-acetylglucosaminephosphotransferase [K02851; EC 2.7.8.33, 2.7.8.35]
- wecA (EKN56_01365): undecaprenyl-phosphate alpha-N-acetylglucosaminyl 1-phosphate transferase [K02851; EC 2.7.8.33, 2.7.8.35]
- EKN56_00975: lipopolysaccharide N-acetylmannosaminouronosyltransferase [K02852; EC 2.4.1.180]
- EKN56_00965: TDP-N-acetylfucosamine:lipid II N-acetylfucosaminyltransferase [K12582; EC 2.4.1.325]
- EKN56_19375: serine O-acetyltransferase [K00640; EC 2.3.1.30]
- EKN56_14635: hypothetical protein [K16563]
